EMBL GEMs Thermus igniterrae ATCC 700962: Reactions with no subsystem
Organism: Thermus igniterrae ATCC 700962
18 reactions and 14 genes.

1. Cysteine transaminase irreversible (CYSTAi), EC 2.6.1.3
   L-Glutamate + Mercaptopyruvate => 2-Oxoglutarate + L-Cysteine  (cytosol)
   Genes: WP_018111939.1

2. SCYSSL (SCYSSL_1)
   2 Reduced glutathione + S-Sulfo-L-cysteine <=> L-Cysteine + Oxidized glutathione + H+ + Sulfite  (cytosol)

3. Biomass reaction (Growth)
   0.000215957 10-Formyltetrahydrofolate + 0.497466 L-Alanine + 0.000215957 S-Adenosyl-L-methionine + 0.286451 L-Arginine + 0.233442 L-Asparagine + 0.233442 L-Aspartate + 52.4155 ATP + 0.00504062 Calcium + 0.00504062 Chloride + 0.000557809 CoA + 9.68419e-05 Co2+ + 0.129292 CTP + 0.000686609 Cu2+ + 0.0886878 L-Cysteine + 0.0253397 DATP + 0.0261638 DCTP + 0.0261638 DGTP + 0.0253397 DTTP + 0.000215957 FAD + 0.00650293 Fe2+ + 0.00756142 Fe3+ + 0.254849 L-Glutamine + 0.254849 L-Glutamate + 0.59329 Glycine + 0.208303 GTP + 47.0666 H2O + 0.0917461 L-Histidine + 0.281354 L-Isoleucine + 0.189029 Potassium + 0.436303 L-Leucine + 0.332324 L-Lysine + 0.148832 L-Methionine + 0.00840103 Magnesium + 0.000215957 5,10-Methylenetetrahydrofolate + 0.000669178 Mn2+ + 9.68419e-05 Menaquinol 8 + 0.00177318 NAD+ + 0.000432883 NADP+ + 0.179414 L-Phenylalanine + 0.214074 L-Proline + 0.000215957 Pyridoxal 5'-phosphate + 0.000215957 Riboflavin + 0.208977 L-Serine + 0.004201 Sulfate + 0.000215957 5,6,7,8-Tetrahydrofolate + 0.000215957 Thiamine diphosphate + 0.245675 L-Threonine + 0.0550478 L-Tryptophan + 0.133541 L-Tyrosine + 0.0968419 Undecaprenyl-diphospho-N-acetylmuramoyl-(N-acetylglucosamine)-L-ala-D-glu-meso-2,6-diaminopimeloyl-D-ala-D-ala + 0.139553 UTP + 0.409798 L-Valine + 0.000330231 Zinc => 52.2462 ADP + 52.2462 H+ + 52.242 Phosphate + 0.749462 Diphosphate  (cytosol)

4. 3 hydroxyacyl CoA dehydratase  3 hydroxydodecanoyl CoA (ECOAH5_2)
   (S)-3-Hydroxydodecanoyl-CoA <=> H2O + Trans Dodec 2 enoyl CoA  (cytosol)
   Genes: WP_018110335.1

5. 3 hydroxyacyl CoA dehydrogenase  acetoacetyl CoA (HACD1_2)
   Acetoacetyl-CoA + H+ + NADH <=> NAD+ + S 3 Hydroxybutyryl CoA  (cytosol)
   Genes: WP_018112163.1 or WP_018112338.1

6. 3 hydroxyacyl CoA dehydratase  3 hydroxybutanoyl CoA (ECOAH1_2)
   S 3 Hydroxybutyryl CoA <=> Crotonoyl-CoA + H2O  (cytosol)
   Genes: WP_018110335.1

7. 2-hydroxyhepta-2,4-diene-1,7-dioate isomerase (HHDDI_1)
   2-Hydroxyhepta-2-4-dienedioate <=> 2-Oxohept-3-ene-1,7-dioate  (cytosol)

8. IMP cyclohydrolase (ICH), EC 3.5.4.10
   5-Formamido-1-(5-phospho-D-ribosyl)imidazole-4-carboxamide => H2O + IMP  (cytosol)
   Genes: WP_018112263.1

9. Acetohydroxy acid isomeroreductase (KARA1i), EC 1.1.1.86
   (S)-2-Acetolactate + H+ + NADPH => (R)-2,3-Dihydroxy-3-methylbutanoate + NADP+  (cytosol)
   Genes: WP_018112190.1

10. Methylmalonate semialdehyde dehydrogenase (MMSAD1_1)
   CoA + NAD+ + 2R 2 Methyl 3 oxopropanoate => CO2 + NADH + Propanoyl-CoA  (cytosol)
   Genes: WP_018112018.1

11. Nicotinate phosphoribosyltransferase (NCTPPRT)
   Nicotinate D-ribonucleotide + Diphosphate <=> H+ + Nicotinate + 5-Phospho-alpha-D-ribose 1-diphosphate  (cytosol)
   Genes: WP_018110887.1

12. OP4ENH3, EC 4.2.1.80
   H2O + 2-Oxopent-4-enoate => 4-Hydroxy-2-oxopentanoate  (cytosol)
   Genes: WP_026175155.1

13. HOPNTAL3, EC 4.1.3.39
   4-Hydroxy-2-oxopentanoate => Acetaldehyde + Pyruvate  (cytosol)
   Genes: WP_018111977.1

14. Acetaldehyde:ferredoxin oxidoreductase (AOR_CL)
   Acetaldehyde + H2O + Ferredoxin (oxidized form 4:2) => Acetate + 3 H+ + Ferredoxin (reduced form 4:2)  (cytosol)
   Genes: WP_018111042.1

15. L-alanine dehydrogenase (ALAD_syn), EC 1.4.1.1
   H+ + NADH + Ammonium + Pyruvate => L-Alanine + H2O + NAD+  (cytosol)
   Genes: WP_018111528.1

16. Phosphoglycerate mutase (PGM_1), EC 5.4.2.12
   3-Phospho-D-glycerate <=> D-Glycerate 2-phosphate  (cytosol)
   Genes: WP_018110479.1

17. Cystathionine b lyase (CYSTL_1)
   H2O + L Cystathionine => L-Homocysteine + Ammonium + Pyruvate  (cytosol)
   Genes: WP_018110636.1

18. Cystathionine b synthase (CYSTS_2)
   L-Homocysteine + L-Serine => H2O + L Cystathionine  (cytosol)